Histidine metabolism in Nitrobacter vulgaris Ab1
Subsystem of EMBL GEMs Nitrobacter vulgaris Ab1, a genome-scale metabolic model of Nitrobacter vulgaris Ab1. It holds 11 reactions and 12 genes.
The model file names no subsystems; reactions are grouped by the subsystem or pathway that their identifiers have in BiGG, VMH, KEGG or MetaCyc, so a group may be only a fragment of its pathway.

1. N-Formyl-L-glutamate amidohydrolase (NFORGLUAH), EC 3.5.1.68
   H2O + N-Formyl-L-glutamate → Formate + L-Glutamate + 2 H+  (cytosol)
   Genes: WP_079445924.1

2. Histidinol-phosphate transaminase (HSTPT), EC 2.6.1.9
   L-Glutamate + 3-(Imidazol-4-yl)-2-oxopropyl phosphate → 2-Oxoglutarate + L-Histidinol phosphate  (cytosol)
   Genes: WP_079445787.1

3. Histidinol-phosphatase (HISTP), EC 3.1.3.15
   H2O + L-Histidinol phosphate → L-Histidinol + Phosphate  (cytosol)
   Genes: WP_079445175.1 or WP_079448123.1

4. Histidinol dehydrogenase (HISTD), EC 1.1.1.23
   H2O + L-Histidinol + 2 NAD+ → 3 H+ + L-Histidine + 2 NADH  (cytosol)
   Genes: WP_079445396.1

5. Phosphoribosylpyrophosphate synthetase (PRPPS), EC 2.7.6.1
   ATP + Alpha-D-Ribose 5-phosphate ⇌ AMP + H+ + 5-Phospho-alpha-D-ribose 1-diphosphate  (cytosol)
   Genes: WP_087881185.1

6. ATP phosphoribosyltransferase (ATPPRT), EC 2.4.2.17
   ATP + 5-Phospho-alpha-D-ribose 1-diphosphate → Diphosphate + 1-(5-Phosphoribosyl)-ATP  (cytosol)
   Genes: WP_079447586.1

7. Phosphoribosyl-ATP pyrophosphatase (PRATPP), EC 3.6.1.31
   H2O + 1-(5-Phosphoribosyl)-ATP → H+ + Diphosphate + 1-(5-Phosphoribosyl)-AMP  (cytosol)
   Genes: WP_079445180.1 or WP_079446463.1

8. Phosphoribosyl-AMP cyclohydrolase (PRAMPC), EC 3.5.4.19
   H2O + 1-(5-Phosphoribosyl)-AMP → 1-(5-Phosphoribosyl)-5-[(5-phosphoribosylamino)methylideneamino]imidazole-4-carboxamide  (cytosol)
   Genes: WP_079446463.1

9. 1-(5-phosphoribosyl)-5-[(5-phosphoribosylamino)methylideneamino)imidazole-4-carboxamide isomerase (PRMICI), EC 5.3.1.16
   1-(5-Phosphoribosyl)-5-[(5-phosphoribosylamino)methylideneamino]imidazole-4-carboxamide ⇌ 5-[(5-phospho-1-deoxyribulos-1-ylamino)methylideneamino]-1-(5-phosphoribosyl)imidazole-4-carboxamide  (cytosol)
   Genes: WP_079445178.1

10. Imidazole-glycerol-3-phosphate synthase (IG3PS), EC 4.1.3.-
   L-Glutamine + 5-[(5-phospho-1-deoxyribulos-1-ylamino)methylideneamino]-1-(5-phosphoribosyl)imidazole-4-carboxamide → 5-Amino-1-(5-Phospho-D-ribosyl)imidazole-4-carboxamide + D-erythro-1-(Imidazol-4-yl)glycerol 3-phosphate + L-Glutamate + H+  (cytosol)
   Genes: WP_079445177.1 and WP_079445179.1

11. Imidazoleglycerol-phosphate dehydratase (IGPDH), EC 4.2.1.19
   D-erythro-1-(Imidazol-4-yl)glycerol 3-phosphate → H2O + 3-(Imidazol-4-yl)-2-oxopropyl phosphate  (cytosol)
   Genes: WP_079445175.1

Genes: WP_079447586.1, WP_079445396.1, WP_079445175.1, WP_079448123.1, WP_079445787.1, WP_079445177.1, WP_079445179.1, WP_079445924.1, WP_079446463.1, WP_079445180.1, WP_079445178.1, WP_087881185.1